Organism: Chlamydomonas reinhardtii
Source: MapMan bin assignment (PLAZA 5.0)

Phosphatidate phosphatase (3):
CHLRE_14g628752v5, CHLRE_05g230900v5, CHLRE_05g240000v5

Phosphatidate phosphatase (1):
- CHLRE_06g272400v5 (uncharacterized protein)

Phosphatidate phosphatase (1):
- CHLRE_06g295250v5 (uncharacterized protein)

MapMan bin: Lipid metabolism > glycerolipid biosynthesis > diacylglycerol
Identifier: 5.2.2
Parent bin: Lipid metabolism > glycerolipid biosynthesis
Child terms with annotated genes: Lipid metabolism > glycerolipid biosynthesis > diacylglycerol > phosphatidate phosphatase (LPP-alpha) (3); Lipid metabolism > glycerolipid biosynthesis > diacylglycerol > phosphatidate phosphatase (LPP-gamma) (1); Lipid metabolism > glycerolipid biosynthesis > diacylglycerol > phosphatidate phosphatase (LPP-epsilon) (1)
